3-deoxy-D-manno-octulosonate biosynthesis in Centipeda artemidis F0399

Class: Carbohydrate biosynthesis. Proteins placed by automatic annotation (unreviewed entries).

Sub-pathway: 3-deoxy-D-manno-octulosonate from D-ribulose 5-phosphate
Step 2 of 3: 3-deoxy-8-phosphooctulonate synthase (EC 2.5.1.55). Genes: kdsA (HMPREF9555_01081, E7N270)
  D-arabinose 5-phosphate + phosphoenolpyruvate + H2O = 3-deoxy-alpha-D-manno-2-octulosonate-8-phosphate + phosphate [RHEA:14053]
